# Glycolysis / Gluconeogenesis - Lucilia sericata (common green bottle fly)
KEGG pathway lsq00010
Organism: Lucilia sericata (common green bottle fly) (Eukaryotes > Animals > Insects > Diptera)
Genes are placed on KEGG's reference pathway by orthology. The organism may not use every step.
Class: Metabolism > Carbohydrate metabolism

Glycolysis is the process of converting glucose into pyruvate and generating small amounts of ATP (energy) and NADH (reducing power). It is a central pathway that produces important precursor metabolites: six-carbon compounds of glucose-6P and fructose-6P and three-carbon compounds of glycerone-P, glyceraldehyde-3P, glycerate-3P, phosphoenolpyruvate, and pyruvate. Acetyl-CoA, another important precursor metabolite, is produced by oxidative decarboxylation of pyruvate. When the enzyme genes of this pathway are examined in completely sequenced genomes, the reaction steps of three-carbon compounds from glycerone-P to pyruvate form a conserved core module, which is found in almost all organisms and which sometimes contains operon structures in bacterial genomes. Gluconeogenesis is a synthesis pathway of glucose from noncarbohydrate precursors. It is essentially a reversal of glycolysis with minor variations of alternative paths.

## Glycolysis (Embden-Meyerhof pathway), glucose => pyruvate (module M00001, complete in this genome)
Step 1: alpha-D-Glucose => alpha-D-Glucose 6-phosphate. ATP + alpha-D-Glucose <=> ADP + alpha-D-Glucose 6-phosphate (R01786, EC 2.7.1.1). Catalysed by hexokinase: 119600301, 119600311, Hex-A (119607079), 119616186. Alternatively: alpha-D-Glucose + ADP <=> alpha-D-Glucose 6-phosphate + AMP (R09085, EC 2.7.1.147). Catalysed by ADP-dependent glucokinase: 119609699.
Step 2: alpha-D-Glucose 6-phosphate <=> D-Fructose 6-phosphate (R13199, EC 5.3.1.9). Catalysed by glucose-6-phosphate isomerase: Pgi (119605104).
Step 3: D-Fructose 6-phosphate => D-Fructose 1,6-bisphosphate. ATP + D-Fructose 6-phosphate <=> ADP + D-Fructose 1,6-bisphosphate (R00756, EC 2.7.1.11). Catalysed by 6-phosphofructokinase 1: Pfk (119599635).
Step 4: D-Fructose 1,6-bisphosphate <=> Glycerone phosphate + D-Glyceraldehyde 3-phosphate (R01068, EC 4.1.2.13). Catalysed by fructose-bisphosphate aldolase, class I: Ald1 (119605198).
Step 5: Glycerone phosphate <=> D-Glyceraldehyde 3-phosphate. D-Glyceraldehyde 3-phosphate <=> Glycerone phosphate (R01015, EC 5.3.1.1). Catalysed by triosephosphate isomerase (TIM): Tpi (119612327).
Step 6: D-Glyceraldehyde 3-phosphate <=> 3-Phospho-D-glyceroyl phosphate. D-Glyceraldehyde 3-phosphate + Orthophosphate + NAD+ <=> 3-Phospho-D-glyceroyl phosphate + NADH + H+ (R01061, EC 1.2.1.12). Catalysed by glyceraldehyde 3-phosphate dehydrogenase (phosphorylating): Gapdh2 (119610806).
Step 7: 3-Phospho-D-glyceroyl phosphate <=> 3-Phospho-D-glycerate. ATP + 3-Phospho-D-glycerate <=> ADP + 3-Phospho-D-glyceroyl phosphate (R01512, EC 2.7.2.3). Catalysed by phosphoglycerate kinase: 119601275, 119601289.
Step 8: 3-Phospho-D-glycerate <=> 2-Phospho-D-glycerate. 2-Phospho-D-glycerate <=> 3-Phospho-D-glycerate (R01518, EC 5.4.2.11). Catalysed by 2,3-bisphosphoglycerate-dependent phosphoglycerate mutase: 119601925, 119603447, 119615966.
Step 9: 2-Phospho-D-glycerate <=> Phosphoenolpyruvate. 2-Phospho-D-glycerate <=> Phosphoenolpyruvate + H2O (R00658, EC 4.2.1.11). Catalysed by enolase 1/2/3: Eno (119612096).
Step 10: Phosphoenolpyruvate => Pyruvate. ATP + Pyruvate <=> ADP + Phosphoenolpyruvate (R00200, EC 2.7.1.40). Catalysed by pyruvate kinase: 119600582, 119600596, 119606855, 119610709.

## Gluconeogenesis, oxaloacetate => fructose-6P (module M00003, complete in this genome)
Step 1: Oxaloacetate => Phosphoenolpyruvate. GTP + Oxaloacetate <=> GDP + Phosphoenolpyruvate + CO2 (R00431, EC 4.1.1.32). Catalysed by phosphoenolpyruvate carboxykinase (GTP): 119599535, 119599536. Alternatively: ITP + Oxaloacetate <=> IDP + Phosphoenolpyruvate + CO2 (R00726, EC 4.1.1.32). Catalysed by phosphoenolpyruvate carboxykinase (GTP): 119599535, 119599536.
Step 2: Phosphoenolpyruvate <=> 2-Phospho-D-glycerate. Reaction R00658 (Eno), as in step 9 of module M00001.
Step 3: 2-Phospho-D-glycerate <=> 3-Phospho-D-glycerate. Reaction R01518 (119601925, 119603447, 119615966), as in step 8 of module M00001.
Step 4: 3-Phospho-D-glycerate <=> 3-Phospho-D-glyceroyl phosphate. Reaction R01512 (119601275, 119601289), as in step 7 of module M00001.
Step 5: 3-Phospho-D-glyceroyl phosphate <=> D-Glyceraldehyde 3-phosphate. Reaction R01061 (Gapdh2), as in step 6 of module M00001.
Step 6: D-Glyceraldehyde 3-phosphate <=> Glycerone phosphate. Reaction R01015 (Tpi), as in step 5 of module M00001.
Step 7: Glycerone phosphate + D-Glyceraldehyde 3-phosphate <=> D-Fructose 1,6-bisphosphate. Reaction R01068 (Ald1), as in step 4 of module M00001.
Step 8: D-Fructose 1,6-bisphosphate => D-Fructose 6-phosphate. D-Fructose 1,6-bisphosphate + H2O <=> D-Fructose 6-phosphate + Orthophosphate (R00762, EC 3.1.3.11). Catalysed by fructose-1,6-bisphosphatase I: fbp (119612992).

## Pyruvate oxidation, pyruvate => acetyl-CoA (module M00307, complete in this genome)
Step 1: Pyruvate + Thiamin diphosphate => 2-(alpha-Hydroxyethyl)thiamine diphosphate. Pyruvate + Thiamin diphosphate <=> 2-(alpha-Hydroxyethyl)thiamine diphosphate + CO2 (R00014, EC 1.2.4.1). Catalysed by pyruvate dehydrogenase E1 component subunit alpha: 119602352, 119602384; pyruvate dehydrogenase E1 component subunit beta: Pdhb (119599555).
Step 2: 2-(alpha-Hydroxyethyl)thiamine diphosphate + Enzyme N6-(lipoyl)lysine <=> [Dihydrolipoyllysine-residue acetyltransferase] S-acetyldihydrolipoyllysine + Thiamin diphosphate (R03270, EC 1.2.4.1). Catalysed by pyruvate dehydrogenase E1 component subunit alpha: 119602352, 119602384; pyruvate dehydrogenase E1 component subunit beta: Pdhb.
Step 3: [Dihydrolipoyllysine-residue acetyltransferase] S-acetyldihydrolipoyllysine <=> Acetyl-CoA + Enzyme N6-(dihydrolipoyl)lysine. Acetyl-CoA + Enzyme N6-(dihydrolipoyl)lysine <=> CoA + [Dihydrolipoyllysine-residue acetyltransferase] S-acetyldihydrolipoyllysine (R02569, EC 2.3.1.12). Catalysed by pyruvate dehydrogenase E2 component (dihydrolipoyllysine-residue acetyltransferase): muc (119603028).
  Alternative to steps 1-3: Pyruvate => Acetyl-CoA. Pyruvate + CoA + NAD+ <=> Acetyl-CoA + CO2 + NADH + H+ (R00209, EC 1.2.1.104). Catalysed by pyruvate dehydrogenase E1 component subunit alpha: 119602352, 119602384; pyruvate dehydrogenase E1 component subunit beta: Pdhb; dihydrolipoyl dehydrogenase: 119612868, 119613453; pyruvate dehydrogenase E2 component (dihydrolipoyllysine-residue acetyltransferase): muc.
Step 4: Enzyme N6-(dihydrolipoyl)lysine <=> Enzyme N6-(lipoyl)lysine. Enzyme N6-(dihydrolipoyl)lysine + NAD+ <=> Enzyme N6-(lipoyl)lysine + NADH + H+ (R07618, EC 1.8.1.4). Catalysed by dihydrolipoyl dehydrogenase: 119612868, 119613453.

## Further reactions
  alpha-D-Glucose <=> beta-D-Glucose (R01602, EC 5.1.3.3). Catalysed by aldose 1-epimerase: 119606829, 119611807, 119611810, 119615480.
  beta-D-Glucose => beta-D-Glucose 6-phosphate. ATP + beta-D-Glucose <=> ADP + beta-D-Glucose 6-phosphate (R01600, EC 2.7.1.1). Catalysed by hexokinase: 119600301, 119600311, Hex-A, 119616186.
  beta-D-Glucose <=> beta-D-Glucose 6-phosphate. beta-D-Glucose + ADP <=> beta-D-Glucose 6-phosphate + AMP (R09086, EC 2.7.1.147). Catalysed by ADP-dependent glucokinase: 119609699.
  alpha-D-Glucose 6-phosphate => alpha-D-Glucose. alpha-D-Glucose 6-phosphate + H2O <=> alpha-D-Glucose + Orthophosphate (R01788, EC 3.1.3.9). Catalysed by glucose-6-phosphatase: G6P (119602201).
  alpha-D-Glucose 6-phosphate <=> beta-D-Glucose 6-phosphate (R02739, EC 5.1.3.15, 5.3.1.9). Catalysed by glucose-6-phosphate 1-epimerase: 119606707; glucose-6-phosphate isomerase: Pgi.
  alpha-D-Glucose 6-phosphate <=> beta-D-Fructose 6-phosphate (R02740, EC 5.3.1.9). Catalysed by glucose-6-phosphate isomerase: Pgi.
  Acetate => Acetyl-CoA. ATP + Acetate + CoA <=> AMP + Diphosphate + Acetyl-CoA (R00235, EC 6.2.1.1). Catalysed by acetyl-CoA synthetase: AcCoAS (119602829).
  Acetaldehyde <=> Acetate. Acetaldehyde + NAD+ + H2O <=> Acetate + NADH + H+ (R00710, EC 1.2.1.3). Catalysed by aldehyde dehydrogenase (NAD+): Aldh (119605037), 119614507; aldehyde dehydrogenase family 7 member A1: Aldh7A1 (119613327).
  Acetaldehyde <=> Acetate. Acetaldehyde + NADP+ + H2O <=> Acetate + NADPH + H+ (R00711, EC 1.2.1.5). Catalysed by aldehyde dehydrogenase (NAD(P)+): Aldh-III (119615894).
  (S)-Lactate <=> Pyruvate. (S)-Lactate + NAD+ <=> Pyruvate + NADH + H+ (R00703, EC 1.1.1.27). Catalysed by L-lactate dehydrogenase: 119615705, 119615855.
  Ethanol <=> Acetaldehyde. Ethanol + NADP+ <=> Acetaldehyde + NADPH + H+ (R00746, EC 1.1.1.2). Catalysed by alcohol dehydrogenase (NADP+): 119605273.
  Ethanol <=> Acetaldehyde. Ethanol + NAD+ <=> Acetaldehyde + NADH + H+ (R00754, EC 1.1.1.1). Catalysed by alcohol dehydrogenase: 119602046, 119616280; S-(hydroxymethyl)glutathione dehydrogenase / alcohol dehydrogenase: Fdh (119604966).
  D-Glucose 1-phosphate <=> alpha-D-Glucose 6-phosphate (R00959, EC 5.4.2.2). Catalysed by phosphoglucomutase: Pgm2a (119606041), Pgm1 (119607730).

## Modules complete in this genome
  Glycolysis, core module involving three-carbon compounds (M00002)
  Gluconeogenesis, oxaloacetate => fructose-6P (M00003)
  Glycolysis (Embden-Meyerhof pathway), glucose => pyruvate (M00001)
  Pyruvate oxidation, pyruvate => acetyl-CoA (M00307)
